Glycine biosynthesis in Nonomuraea turkmeniaca

Class: Amino-acid biosynthesis. Proteins placed by automatic annotation (unreviewed entries).

Sub-pathway: glycine from L-serine
Step 1 of 1: glycine hydroxymethyltransferase (EC 2.1.2.1). Genes: glyA (ETD86_40735, A0A5S4F2W1), glyA (ETD86_14065, A0A5S4FMA6)
  (6R)-5,10-methylene-5,6,7,8-tetrahydrofolate + glycine + H2O = (6S)-5,6,7,8-tetrahydrofolate + L-serine [RHEA:15481]
